# Mismatch repair - Limnobaculum zhutongyuii
KEGG pathway prag03430
Organism: Limnobaculum zhutongyuii (Prokaryotes > Bacteria > Enterobacteria > Limnobaculum)
Projected from a reference pathway through KEGG orthologs, so not all of it need apply to this organism.
Class: Genetic Information Processing > Replication and repair

## Genes
mutS (EKN56_12195): DNA mismatch repair protein MutS [K03555]
mutL (EKN56_01620): DNA mismatch repair endonuclease MutL [K03572]
mutH (EKN56_03820): DNA mismatch repair endonuclease MutH [K03573]
EKN56_13135: hypothetical protein [K03657; EC 5.6.2.4]
EKN56_01070: DNA helicase II [K03657; EC 5.6.2.4]
EKN56_09885: exodeoxyribonuclease I [K01141; EC 3.1.11.1]
xseA (EKN56_17560): exodeoxyribonuclease VII large subunit [K03601; EC 3.1.11.6]
xseB (EKN56_04520): exodeoxyribonuclease VII small subunit [K03602; EC 3.1.11.6]
recJ (EKN56_03270): single-stranded-DNA-specific exonuclease RecJ [K07462; EC 3.1.-.-]
ssb (EKN56_12850): single-stranded DNA-binding protein [K03111]
EKN56_16525: single-stranded DNA-binding protein [K03111]
EKN56_04120: DNA polymerase III subunit alpha [K02337; EC 2.7.7.7]
EKN56_12775: hypothetical protein [K02338; EC 2.7.7.7]
dnaN (EKN56_00010): DNA polymerase III subunit beta [K02338; EC 2.7.7.7]
EKN56_11420: DNA polymerase III subunit gamma/tau [K02343; EC 2.7.7.7]
EKN56_10940: DNA polymerase III subunit delta [K02340; EC 2.7.7.7]
holB (EKN56_08570): DNA polymerase III subunit delta' [K02341; EC 2.7.7.7]
EKN56_04275: DNA polymerase III subunit epsilon [K02342; EC 2.7.7.7]
EKN56_06865: DNA polymerase III subunit theta [K02345; EC 2.7.7.7]
EKN56_14600: DNA polymerase III subunit chi [K02339; EC 2.7.7.7]
EKN56_14440: DNA polymerase III subunit psi [K02344; EC 2.7.7.7]
ligA (EKN56_16930): NAD-dependent DNA ligase LigA [K01972; EC 6.5.1.2]
ligB (EKN56_00465): NAD-dependent DNA ligase LigB [K01972; EC 6.5.1.2]
EKN56_13710: Dam family site-specific DNA-(adenine-N6)-methyltransferase [K06223; EC 2.1.1.72]
EKN56_18790: adenine-specific DNA-methyltransferase [K06223; EC 2.1.1.72]
